Protein homeostasis > protein quality control > mitochondrial Hsp70 chaperone system > nucleotide exchange factor (MGE)
Setaria italica, MapMan bin assignment (PLAZA 5.0)

Identifier: 19.1.3.3
Parent bin: Protein homeostasis > protein quality control > mitochondrial Hsp70 chaperone system

Genes assigned to this bin (2):
- Seita.2G161600
- Seita.6G116700
